Organism: Saccharomyces cerevisiae. Proteins placed by automatic annotation (unreviewed entries).

Sub-pathway: L-serine from 3-phospho-D-glycerate
Step 1 of 3: phosphoglycerate dehydrogenase (EC 1.1.1.95); 2-oxoglutarate reductase (EC 1.1.1.399). Genes: SER33 (A0SXJ5)
  (2R)-3-phosphoglycerate + NAD(+) = 3-phosphooxypyruvate + NADH + H(+) [RHEA:12641]
  (R)-2-hydroxyglutarate + NAD(+) = 2-oxoglutarate + NADH + H(+) [RHEA:49612]

Pathway: L-serine biosynthesis (amino-acid biosynthesis) in Saccharomyces cerevisiae.
